# ECM-receptor interaction - Trichinella spiralis
KEGG pathway tsp04512
Organism: Trichinella spiralis (Eukaryotes > Animals > other Ecdysozoa > Nematodes)
Derived from the reference map by orthology, which does not show that the pathway is active here.
Class: Environmental Information Processing > Signaling molecules and interaction

The extracellular matrix (ECM) consists of a complex mixture of structural and functional macromolecules and serves an important role in tissue and organ morphogenesis and in the maintenance of cell and tissue structure and function. Specific interactions between cells and the ECM are mediated by transmembrane molecules, mainly integrins and perhaps also proteoglycans, CD36, or other cell-surface-associated components. These interactions lead to a direct or indirect control of cellular activities such as adhesion, migration, differentiation, proliferation, and apoptosis. In addition, integrins function as mechanoreceptors and provide a force-transmitting physical link between the ECM and the cytoskeleton. Integrins are a family of glycosylated, heterodimeric transmembrane adhesion receptors that consist of noncovalently bound alpha- and beta-subunits.

Interactions and regulation (reference wiring, genes placed by orthology)
* Tsp_12103 [COL4A]/Tsp_04066 [COL4A] activates Tsp_11868 [ITGB1].
* Tsp_06016 [LAMC1]/Tsp_02564 [LAMB1]/Tsp_08686 [LAMA1_2] activates Tsp_11868 [ITGB1].
* Tsp_12103 [COL4A]/Tsp_04066 [COL4A] activates Tsp_11868 [ITGB1].
* Tsp_06016 [LAMC1]/Tsp_02564 [LAMB1]/Tsp_08686 [LAMA1_2] activates Tsp_11868 [ITGB1].
* Tsp_06016 [LAMC1]/Tsp_02564 [LAMB1]/Tsp_08686 [LAMA1_2] activates Tsp_11868 [ITGB1].
* Tsp_12103 [COL4A]/Tsp_04066 [COL4A] activates Tsp_11868 [ITGB1].
* Tsp_12103 [COL4A]/Tsp_04066 [COL4A] activates Tsp_11868 [ITGB1].
* Tsp_06016 [LAMC1]/Tsp_02564 [LAMB1]/Tsp_08686 [LAMA1_2] activates Tsp_11868 [ITGB1].
* Tsp_12103 [COL4A]/Tsp_04066 [COL4A] activates Tsp_11868 [ITGB1].
* Tsp_12103 [COL4A]/Tsp_04066 [COL4A] activates Tsp_11868 [ITGB1].
* Tsp_06016 [LAMC1]/Tsp_02564 [LAMB1]/Tsp_08686 [LAMA1_2] activates Tsp_11868 [ITGB1].
* Tsp_06016 [LAMC1]/Tsp_02564 [LAMB1]/Tsp_08686 [LAMA1_2] activates Tsp_03593 [DAG1].
* Tsp_06016 [LAMC1]/Tsp_02564 [LAMB1]/Tsp_08686 [LAMA1_2] activates Tsp_11868 [ITGB1].

Genes
* Tsp_12103: collagen alpha-2(IV) chain [K06237]
* Tsp_04066: collagen alpha-2(IV) chain [K06237]
* Tsp_08686: putative laminin B [K05637]
* Tsp_02564: laminin subunit beta-1 [K05636]
* Tsp_06016: putative laminin [K05635]
* Tsp_06623: putative integrin alpha pat-2 [K06584]
* Tsp_11868: integrin beta pat-3 [K05719]
* Tsp_03593: dystroglycan [K06265]
